Organism: Fodinibius sediminis. Proteins placed by automatic annotation (unreviewed entries).

Sub-pathway: (R)-pantoate from 3-methyl-2-oxobutanoate
Step 1 of 2: 3-methyl-2-oxobutanoate hydroxymethyltransferase (EC 2.1.2.11). Genes: panB (SAMN06265218_105186, A0A521C9Z9)
  (6R)-5,10-methylene-5,6,7,8-tetrahydrofolate + 3-methyl-2-oxobutanoate + H2O = 2-dehydropantoate + (6S)-5,6,7,8-tetrahydrofolate [RHEA:11824]

Sub-pathway: beta-alanine from L-aspartate
Step 1 of 1: aspartate 1-decarboxylase (EC 4.1.1.11). Genes: panD (SAMN06265218_10143, A0A521ACA9)
  L-aspartate + H(+) = beta-alanine + CO2 [RHEA:19497]

Sub-pathway: (R)-pantothenate from (R)-pantoate and beta-alanine
Step 1 of 1: pantoate--beta-alanine ligase (AMP-forming) (EC 6.3.2.1). Genes: panC (SAMN06265218_10144, A0A521ACB0)
  (R)-pantoate + beta-alanine + ATP = (R)-pantothenate + AMP + diphosphate + H(+) [RHEA:10912]

Pathway: (R)-pantothenate biosynthesis (cofactor biosynthesis) in Fodinibius sediminis.
